Organism: Thellungiella parvula
Source: PlantRegMap
Method: promoter scan with the factor's binding motif, no further support

Genes with the motif in their promoter (331):
Tp2g29690, Tp3g33690, Tp3g01810, Tp1g05720, Tp1g29280, Tp7g19040, Tp1g10250, Tp2g05910, Tp3g12910, Tp1g40190, Tp6g12970, Tp5g14050, Tp5g14040, Tp2g08510, Tp7g35800, Tp1g15200, Tp5g03020, Tp6g28710, Tp7g25850, Tp6g28460, Tp5g16350, Tp3g31480, Tp1g15800, Tp5g01490, Tp6g37160,
Tp2g29260, Tp3g11440, Tp5g13520, Tp3g12860, Tp6g00150, Tp6g14230, Tp3g29330, Tp1g09640, Tp1g21920, Tp7g27260, Tp7g13050, Tp5g04000, Tp6g32910, Tp3g12870, Tp7g29320, Tp3g03840, Tp7g13140, Tp3g33700, Tp2g12930, Tp3g03030, Tp5g25790, Tp2g23510, Tp3g14100, Tp6g12470, Tp6g35540,
Tp3g01940, Tp7g30000, Tp7g27700, Tp1g20610, Tp5g16180, Tp6g13100, Tp6g39630, Tp6g32810, Tp4g05830, Tp7g30900, Tp3g08230, Tp2g12650, Tp3g28600, Tp3g09510, Tp4g19170, Tp2g18610, Tp4g12240, Tp6g24040, Tp1g41150, Tp2g04710, Tp3g33680, Tp1g07460, Tp4g18940, Tp6g26960, Tp5g33010,
Tp1g41610, Tp7g13690, Tp6g34540, Tp3g33710, Tp4g03060, Tp3g30170, Tp4g12910, Tp3g16920, Tp6g01270, Tp6g04260, Tp7g30270, Tp1g17360, Tp5g02780, Tp4g02540, Tp3g16210, Tp6g21630, Tp7g23570, Tp7g35280, Tp7g24270, Tp3g11290, Tp1g38210, Tp6g33290, Tp6g03130, Tp3g33370, Tp1g16180,
Tp1g34440, Tp2g29700, Tp3g17610, Tp5g10440, Tp7g28160, Tp7g01990, Tp7g26420, Tp4g01460, Tp6g18820, Tp2g10250, Tp2g01430, Tp5g34720, Tp2g20530, Tp6g20270, Tp3g33200, Tp7g29210, Tp1g37990, Tp7g02570, Tp7g30790, Tp5g06590, Tp3g10100, Tp1g06380, Tp6g18920, Tp4g22250, Tp1g28610,
Tp1g01130, Tp2g30450, Tp6g02080, Tp6g24570, Tp7g37190, Tp3g15990, Tp2g28570, Tp1g20360, Tp4g23490, Tp1g06980, Tp4g15330, Tp7g16620, Tp1g00940, Tp2g23770, Tp4g22830, Tp1g06520, Tp6g05090, Tp7g26920, Tp7g28740, Tp3g31380, Tp3g00130, Tp6g32440, Tp2g11680, Tp6g00710, Tp1g28140,
Tp1g18610, Tp7g13400, Tp7g28010, Tp2g03890, Tp3g15400, Tp7g29150, Tp2g24710, Tp7g05910, Tp4g25010, Tp1g34820, Tp4g03100, Tp2g24160, Tp6g37490, Tp2g17730, Tp6g29220, Tp1g36220, Tp1g38660, Tp6g25820, Tp3g10950, Tp4g27490, Tp2g06960, Tp2g29120, Tp5g33060, Tp1g00950, Tp7g04360,
Tp7g24860, Tp1g00360, Tp4g13340, Tp3g02270, Tp6g30420, Tp5g02480, Tp3g15940, Tp4g16980, Tp1g37160, Tp6g30380, Tp5g02810, Tp1g01440, Tp5g03730, Tp2g30590, Tp6g14590, Tp4g11280, Tp3g00440, Tp6g15530, Tp1g17820, Tp6g38190, Tp3g16690, Tp3g09500, Tp5g25090, Tp2g16930, Tp6g25300,
Tp5g32580, Tp5g00140, Tp1g09970, Tp2g02290, Tp1g39320, Tp3g04790, Tp2g27300, Tp7g16990, Tp2g15870, Tp3g20800, Tp3g30410, Tp6g25660, Tp5g29310, Tp4g26280, Tp7g13870, Tp6g26370, Tp7g09010, Tp5g35610, Tp4g14550, Tp4g15900, Tp1g23090, Tp3g33980, Tp1g03250, Tp5g32260, Tp3g31800,
Tp7g10330, Tp1g19420, Tp3g34170, Tp6g30960, Tp1g14600, Tp2g30470, Tp3g15610, Tp4g04970, Tp4g03970, Tp3g00260, Tp5g10450, Tp2g13850, Tp5g16970, Tp5g01310, Tp2g29010, Tp6g40770, Tp2g25220, Tp4g26850, Tp2g16740, Tp1g14210, Tp2g03940, Tp3g16150, Tp7g21080, Tp1g23060, Tp2g10290,
Tp1g32720, Tp2g13840, Tp3g31510, Tp7g17660, Tp6g32600, Tp2g05690, Tp1g05490, Tp5g18250, Tp1g27630, Tp6g25490, Tp6g11240, Tp2g21840, Tp3g31460, Tp2g17720, Tp3g28110, Tp7g35090, Tp5g08150, Tp5g07760, Tp7g29500, Tp4g14890, Tp6g38310, Tp5g16000, Tp2g23050, Tp6g14630, Tp4g11290,
Tp5g25530, Tp5g01870, Tp4g23750, Tp1g10280, Tp1g17830, Tp1g15490, Tp4g24410, Tp6g25390, Tp7g01380, Tp2g28900, Tp7g33130, Tp2g17050, Tp6g00010, Tp6g26020, Tp2g09260, Tp7g13580, Tp2g26330, Tp3g00270, Tp2g29170, Tp4g06310, Tp2g20320, Tp3g14380, Tp5g10720, Tp1g09240, Tp6g30990,
Tp1g16640, Tp6g02090, Tp3g09700, Tp1g04130, Tp5g35850, Tp6g07430, Tp7g28210, Tp4g19910, Tp7g14860, Tp2g25630, Tp5g25870, Tp6g16980, Tp3g29240, Tp4g27820, Tp1g14700, Tp7g17430, Tp6g39790, Tp3g33890, Tp6g40390, Tp4g28920, Tp6g11850, Tp3g24630, Tp2g16810, Tp5g09070, Tp2g22910,
Tp1g30390, Tp7g06870, Tp5g25260, Tp7g15360, Tp3g24030, Tp5g16660

Regulon: Tp4g17960 targets
